Monobactam biosynthesis - Streptomyces platensis
KEGG pathway spla00261
Organism: Streptomyces platensis (Prokaryotes > Bacteria > Actinomycetota > Streptomyces)
Derived from the reference map by orthology, which does not show that the pathway is active here.
Only part of this genome's gene assignments is listed here.
Class: Metabolism > Biosynthesis of other secondary metabolites

Reactions:
- L-4-Hydroxyphenylglycine + L-Arginine + L-Serine => Nocardicin G. 5 ATP + 3 L-4-Hydroxyphenylglycine + L-Arginine + L-Serine + H2O <=> 5 AMP + 5 Diphosphate + Nocardicin G + L-4-Hydroxyphenylglycyl-L-arginine (R10880). Catalysed by MbtH protein: CP981_01750, CP981_21720, CP981_33510.
- L-Aspartate => 4-Phospho-L-aspartate. ATP + L-Aspartate <=> ADP + 4-Phospho-L-aspartate (R00480, EC 2.7.2.4). Catalysed by aspartate kinase: CP981_21080.
- Sulfate => Adenylyl sulfate. ATP + Sulfate <=> Diphosphate + Adenylyl sulfate (R00529, EC 2.7.7.4). Catalysed by sulfate adenylyltransferase subunit 1: CP981_30100; sulfate adenylyltransferase subunit 2: cysD (CP981_30105).
- Pyruvate + L-Aspartate 4-semialdehyde => (2S,4S)-4-Hydroxy-2,3,4,5-tetrahydrodipicolinate. L-Aspartate 4-semialdehyde + Pyruvate <=> (2S,4S)-4-Hydroxy-2,3,4,5-tetrahydrodipicolinate + H2O (R10147, EC 4.3.3.7). Catalysed by 4-hydroxy-tetrahydrodipicolinate synthase: dapA (CP981_09465), CP981_11360, dapA (CP981_28370), CP981_36160.
- (2S,4S)-4-Hydroxy-2,3,4,5-tetrahydrodipicolinate => 2,3,4,5-Tetrahydrodipicolinate. 2,3,4,5-Tetrahydrodipicolinate + NAD+ + H2O <=> (2S,4S)-4-Hydroxy-2,3,4,5-tetrahydrodipicolinate + NADH + H+ (R04198, EC 1.17.1.8). Catalysed by 4-hydroxy-tetrahydrodipicolinate reductase: CP981_28345.
- (2S,4S)-4-Hydroxy-2,3,4,5-tetrahydrodipicolinate => 2,3,4,5-Tetrahydrodipicolinate. 2,3,4,5-Tetrahydrodipicolinate + NADP+ + H2O <=> (2S,4S)-4-Hydroxy-2,3,4,5-tetrahydrodipicolinate + NADPH + H+ (R04199, EC 1.17.1.8). Catalysed by 4-hydroxy-tetrahydrodipicolinate reductase: CP981_28345.

Other genes on the map:
- CP981_13530: aspartate-semialdehyde dehydrogenase [K00133; EC 1.2.1.11]
- CP981_21085: aspartate-semialdehyde dehydrogenase [K00133; EC 1.2.1.11]
